L-tryptophan biosynthesis in Neolewinella litorea

Class: Amino-acid biosynthesis. Proteins placed by automatic annotation (unreviewed entries).

Sub-pathway: L-tryptophan from chorismate
Step 2 of 5: anthranilate phosphoribosyltransferase (EC 2.4.2.18). Genes: trpD (E4021_00405, A0A4S4NXV8)
  N-(5-phospho-beta-D-ribosyl)anthranilate + diphosphate = 5-phospho-alpha-D-ribose 1-diphosphate + anthranilate [RHEA:11768]
Step 3 of 5: phosphoribosylanthranilate isomerase (EC 5.3.1.24). Genes: trpF (E4021_00395, A0A4S4NRT3)
  N-(5-phospho-beta-D-ribosyl)anthranilate = 1-(2-carboxyphenylamino)-1-deoxy-D-ribulose 5-phosphate [RHEA:21540]
Step 4 of 5: indole-3-glycerol-phosphate synthase (EC 4.1.1.48). Genes: trpC (E4021_00400, A0A4S4NME0)
  1-(2-carboxyphenylamino)-1-deoxy-D-ribulose 5-phosphate + H(+) = (1S,2R)-1-C-(indol-3-yl)glycerol 3-phosphate + CO2 + H2O [RHEA:23476]
Step 5 of 5: tryptophan synthase (EC 4.2.1.20). Genes: trpA (E4021_03440, A0A4S4NP44), trpB (E4021_03445, A0A4V3XLP5)
  (1S,2R)-1-C-(indol-3-yl)glycerol 3-phosphate + L-serine = D-glyceraldehyde 3-phosphate + L-tryptophan + H2O [RHEA:10532]
